Minicystis-rosea (paromita98/RECONSTRUCTION-OF-GENOME-SCALE-METABOLIC-MODEL): pyrimidine ribonucleosides salvage I
Organism: Minicystis rosea
22 reactions and 1 gene.

1. ATP:cytidine 5'-phosphotransferase, EC 2.7.1.48
   ATP + Cytidine -> H+ + ADP + CMP  (cytosol)
   Genes: NZ_CP016211_1_9845641_9845057

2. UTP:cytidine 5'-phosphotransferase, EC 2.7.1.48
   UTP + Cytidine -> H+ + UDP + CMP  (cytosol)
   Genes: NZ_CP016211_1_9845641_9845057

3. GTP:cytidine 5'-phosphotransferase, EC 2.7.1.48
   GTP + Cytidine -> H+ + GDP + CMP  (cytosol)
   Genes: NZ_CP016211_1_9845641_9845057

4. ITP:cytidine 5'-phosphotransferase, EC 2.7.1.48
   Cytidine + ITP -> H+ + CMP + IDP  (cytosol)
   Genes: NZ_CP016211_1_9845641_9845057

5. dATP:cytidine 5'-phosphotransferase, EC 2.7.1.48
   Cytidine + dATP -> H+ + CMP + dADP  (cytosol)
   Genes: NZ_CP016211_1_9845641_9845057

6. Cytidine aminohydrolase, EC 3.5.4.5, 3.5.4.14
   H+ + H2O + Cytidine -> NH3 + Uridine  (cytosol)

7. ATP:uridine 5'-phosphotransferase, EC 2.7.1.48
   ATP + Uridine -> H+ + ADP + UMP  (cytosol)
   Genes: NZ_CP016211_1_9845641_9845057

8. UTP:uridine 5'-phosphotransferase, EC 2.7.1.48
   UTP + Uridine -> H+ + UDP + UMP  (cytosol)
   Genes: NZ_CP016211_1_9845641_9845057

9. GTP:uridine 5'-phosphotransferase, EC 2.7.1.48
   GTP + Uridine -> H+ + UMP + GDP  (cytosol)
   Genes: NZ_CP016211_1_9845641_9845057

10. ITP:uridine 5'-phosphotransferase, EC 2.7.1.48
   ITP + Uridine -> H+ + UMP + IDP  (cytosol)
   Genes: NZ_CP016211_1_9845641_9845057

11. dATP:uridine 5'-phosphotransferase, EC 2.7.1.48
   Uridine + dATP -> H+ + UMP + dADP  (cytosol)
   Genes: NZ_CP016211_1_9845641_9845057

12. dGTP:uridine 5'-phosphotransferase, EC 2.7.1.48
   Uridine + dGTP -> H+ + UMP + dGDP  (cytosol)
   Genes: NZ_CP016211_1_9845641_9845057

13. dTTP:uridine 5'-phosphotransferase, EC 2.7.1.48
   Uridine + TTP -> H+ + UMP + dTDP  (cytosol)
   Genes: NZ_CP016211_1_9845641_9845057

14. dCTP:uridine 5'-phosphotransferase, EC 2.7.1.48
   Uridine + dCTP -> H+ + UMP + dCDP  (cytosol)
   Genes: NZ_CP016211_1_9845641_9845057

15. dUTP:uridine 5'-phosphotransferase, EC 2.7.1.48
   Uridine + dUTP -> H+ + UMP + dUDP  (cytosol)
   Genes: NZ_CP016211_1_9845641_9845057

16. dGTP:cytidine 5'-phosphotransferase, EC 2.7.1.48
   Cytidine + dGTP -> H+ + CMP + dGDP  (cytosol)
   Genes: NZ_CP016211_1_9845641_9845057

17. dTTP:cytidine 5'-phosphotransferase, EC 2.7.1.48
   Cytidine + TTP -> H+ + CMP + dTDP  (cytosol)
   Genes: NZ_CP016211_1_9845641_9845057

18. dCTP:cytidine 5'-phosphotransferase, EC 2.7.1.48
   Cytidine + dCTP -> H+ + CMP + dCDP  (cytosol)
   Genes: NZ_CP016211_1_9845641_9845057

19. dUTP:cytidine 5'-phosphotransferase, EC 2.7.1.48
   Cytidine + dUTP -> H+ + CMP + dUDP  (cytosol)
   Genes: NZ_CP016211_1_9845641_9845057

20. Deoxycytidine aminohydrolase, EC 3.5.4.5, 3.5.4.14
   H+ + H2O + Deoxycytidine -> NH3 + Deoxyuridine  (cytosol)

21. 5'-deoxy-5-fluorocytidine aminohydrolase, EC 3.5.4.5, 3.5.4.14
   H+ + H2O + 5'-Deoxy-5-fluorocytidine -> NH3 + Doxifluridine  (cytosol)

22. ATP:5-fluorouridine 5'-phosphotransferase, EC 2.7.1.48
   ATP + 5-Fluorouridine -> ADP + 5-Fluorouridine monophosphate  (cytosol)
   Genes: NZ_CP016211_1_9845641_9845057